A KEGG organism pathway
Organism: Calditerrivibrio nitroreducens (Prokaryotes > Bacteria > Deferribacterota > Calditerrivibrio)
Projected from a reference pathway through KEGG orthologs, so not all of it need apply to this organism.

[Reaction sequence 1]
Step 1: (S)-Malate <=> Pyruvate + CO2. (S)-Malate + NADP+ <=> Pyruvate + CO2 + NADPH + H+ (R00216, EC 1.1.1.40). Catalysed by malate dehydrogenase (oxaloacetate-decarboxylating)(NADP+): Calni_1022.
Step 2: Pyruvate => Phosphoenolpyruvate. ATP + Pyruvate + Orthophosphate <=> AMP + Phosphoenolpyruvate + Diphosphate (R00206, EC 2.7.9.1). Catalysed by pyruvate, orthophosphate dikinase: Calni_2058.

[Reaction sequence 2 (genes listed for only part of it)]
Step 1: CO2 + D-Ribulose 1,5-bisphosphate => 3-Phospho-D-glycerate. Reaction R00024. No gene is listed for this step.
Step 2: 3-Phospho-D-glycerate => 3-Phospho-D-glyceroyl phosphate. ATP + 3-Phospho-D-glycerate <=> ADP + 3-Phospho-D-glyceroyl phosphate (R01512, EC 2.7.2.3). Catalysed by phosphoglycerate kinase: Calni_1593.
Step 3: 3-Phospho-D-glyceroyl phosphate => D-Glyceraldehyde 3-phosphate. D-Glyceraldehyde 3-phosphate + Orthophosphate + NAD+ <=> 3-Phospho-D-glyceroyl phosphate + NADH + H+ (R01061, EC 1.2.1.12). Catalysed by glyceraldehyde 3-phosphate dehydrogenase (phosphorylating): Calni_1594.
Step 4: D-Glyceraldehyde 3-phosphate <=> Glycerone phosphate (R01015, EC 5.3.1.1). Catalysed by triosephosphate isomerase (TIM): Calni_1303.
Step 5: D-Glyceraldehyde 3-phosphate + Glycerone phosphate => D-Fructose 1,6-bisphosphate. D-Fructose 1,6-bisphosphate <=> Glycerone phosphate + D-Glyceraldehyde 3-phosphate (R01068, EC 4.1.2.13). Catalysed by fructose-bisphosphate aldolase, class II: Calni_1933.
Step 6: D-Fructose 1,6-bisphosphate => D-Fructose 6-phosphate. D-Fructose 1,6-bisphosphate + H2O <=> D-Fructose 6-phosphate + Orthophosphate (R00762, EC 3.1.3.11). Catalysed by fructose-1,6-bisphosphatase I: Calni_1385.
Step 7: D-Fructose 6-phosphate + D-Glyceraldehyde 3-phosphate <=> D-Erythrose 4-phosphate + D-Xylulose 5-phosphate (R01067, EC 2.2.1.1). Catalysed by transketolase: Calni_0419.
Step 8: D-Erythrose 4-phosphate + Glycerone phosphate => Sedoheptulose 1,7-bisphosphate. Sedoheptulose 1,7-bisphosphate <=> Glycerone phosphate + D-Erythrose 4-phosphate (R01829, EC 4.1.2.13). Catalysed by fructose-bisphosphate aldolase, class II: Calni_1933.
Step 9: From the product of step 7: D-Erythrose 4-phosphate + D-Fructose 6-phosphate => Sedoheptulose 7-phosphate + D-Glyceraldehyde 3-phosphate. Sedoheptulose 7-phosphate + D-Glyceraldehyde 3-phosphate <=> D-Erythrose 4-phosphate + D-Fructose 6-phosphate (R08575, EC 2.2.1.2). Catalysed by transaldolase: Calni_1031.
Step 10: From the product of step 8: Sedoheptulose 1,7-bisphosphate => Sedoheptulose 7-phosphate. Reaction R01845. No gene is listed for this step.
Step 11: Sedoheptulose 7-phosphate + D-Glyceraldehyde 3-phosphate <=> D-Ribose 5-phosphate + D-Xylulose 5-phosphate (R01641, EC 2.2.1.1). Catalysed by transketolase: Calni_0419.
Step 12: D-Ribose 5-phosphate <=> D-Ribulose 5-phosphate (R01056, EC 5.3.1.6). Catalysed by ribose 5-phosphate isomerase B: Calni_0593.
Step 13: From the product of step 11: D-Xylulose 5-phosphate => D-Ribulose 5-phosphate. D-Ribulose 5-phosphate <=> D-Xylulose 5-phosphate (R01529, EC 5.1.3.1). Catalysed by ribulose-phosphate 3-epimerase: Calni_1278.
Step 14: D-Ribulose 5-phosphate => D-Ribulose 1,5-bisphosphate. Reaction R01523. No gene is listed for this step.

[Further reactions]
Oxaloacetate => (S)-Malate. (S)-Malate + NAD+ <=> Oxaloacetate + NADH + H+ (R00342, EC 1.1.1.37). Catalysed by malate dehydrogenase: Calni_0463.
Oxaloacetate => Phosphoenolpyruvate. ATP + Oxaloacetate <=> ADP + Phosphoenolpyruvate + CO2 (R00341, EC 4.1.1.49). Catalysed by phosphoenolpyruvate carboxykinase (ATP): Calni_0829.

Name of this pathway: Carbon fixation in photosynthetic organisms - Calditerrivibrio nitroreducens
KEGG pathway cni00710
Class: Metabolism > Energy metabolism

[Modules complete in this genome]
CAM (Crassulacean acid metabolism), light (M00169)
